Organism: Sphingomonas xanthus. Proteins placed by automatic annotation (unreviewed entries).

Sub-pathway: isocitrate from oxaloacetate
Step 1 of 2: citrate synthase (unknown stereospecificity) (EC 2.3.3.16); citrate (Si)-synthase (EC 2.3.3.1). Genes: FMM02_10385 (A0A516ITS6)
  oxaloacetate + acetyl-CoA + H2O = citrate + CoA + H(+) [RHEA:16845]
Step 2 of 2: aconitate hydratase (EC 4.2.1.3); 2-methylisocitrate dehydratase (EC 4.2.1.99). Genes: acnA (FMM02_04915, A0A516IR24)
  citrate = D-threo-isocitrate [RHEA:10336]
  (2S,3R)-3-hydroxybutane-1,2,3-tricarboxylate = 2-methyl-cis-aconitate + H2O [RHEA:17941]

Sub-pathway: succinate from succinyl-CoA (ligase route)
Step 1 of 1: succinate--CoA ligase (ADP-forming) (EC 6.2.1.5); succinate--CoA ligase (GDP-forming) (EC 6.2.1.4). Genes: sucD (FMM02_03610, A0A516IQH7)
  succinate + ATP + CoA = succinyl-CoA + ADP + phosphate [RHEA:17661]
  GTP + succinate + CoA = succinyl-CoA + GDP + phosphate [RHEA:22120]
Step 1 of 1: succinate--CoA ligase (ADP-forming) (EC 6.2.1.5); succinate--CoA ligase (GDP-forming) (EC 6.2.1.4); malate--CoA ligase (EC 6.2.1.9). Genes: sucC (FMM02_05105, A0A516IRG5)
  succinate + ATP + CoA = succinyl-CoA + ADP + phosphate [RHEA:17661]
  GTP + succinate + CoA = succinyl-CoA + GDP + phosphate [RHEA:22120]
  (S)-malate + ATP + CoA = (S)-malyl-CoA + ADP + phosphate [RHEA:26193]

Sub-pathway: fumarate from succinate (eukaryal route)
Step 1 of 1: succinate dehydrogenase (EC 1.3.5.1). Genes: FMM02_04380 (A0A516IQT2), FMM02_03640 (A0A516IQT6)
  a quinone + succinate = fumarate + a quinol [RHEA:40523]

Sub-pathway: (S)-malate from fumarate
Step 1 of 1: fumarate hydratase (EC 4.2.1.2). Genes: fumC (FMM02_04940, A0A516IR43)
  (S)-malate = fumarate + H2O [RHEA:12460]

Not placed at a step:
Other members. Genes: sdhD (FMM02_04385, A0A516IQT1)

Pathway: tricarboxylic acid cycle (carbohydrate metabolism) in Sphingomonas xanthus.
